# Spinocerebellar ataxia - Budorcas taxicolor (takin)
KEGG pathway btax05017
Organism: Budorcas taxicolor (takin) (Eukaryotes > Animals > Mammals > Artiodactyla)
The steps and any description are KEGG's general ones. This genome's genes are matched to them by orthology.
Class: Human Diseases > Neurodegenerative disease

[Interactions and regulation (reference wiring, genes placed by orthology)]
- L-Glutamate activates GRM1 and GRIA1/GRIA2/GRIA3.
- GRM1 activates GNAQ.
- GNAQ activates PLCB2 group (PLCB2, PLCB1, PLCB4, PLCB3).
- PLCB2 group activates Diacylglycerol and D-myo-Inositol 1,4,5-trisphosphate.
- D-myo-Inositol 1,4,5-trisphosphate activates ITPR1/ITPR2/ITPR3.
- Diacylglycerol activates PRKCA/PRKCB/PRKCG.
- PRKCA/PRKCB/PRKCG has lost its interaction with TRPC3.
- Calcium cation activates RYR1.
- ATXN2L/ATXN2/ATXN3 activates ITPR1/ITPR2/ITPR3.
- PDYN activates GRIN1 group (GRIN1, GRIN2A, GRIN2B, GRIN2C, GRIN2D, GRIN3A, GRIN3B).
- OMA1 activates OPA1.
- PRKCA/PRKCB/PRKCG inhibits TRPC3.
- SPTBN2 inhibits GRM1.
- ATXN3 indirectly inhibits the complex of PSMA6 group (PSMA6, PSMA2, PSMA4, PSMA7, PSMA8, PSMA5, PSMA1, PSMA3, PSMB6, PSMB7, PSMB3, PSMB2, PSMB5, PSMB1, PSMB4, 128052482 [PSMA2]) + PSMC2 group (PSMC2, PSMC1, PSMC4, PSMC6, PSMC3, PSMC5, PSMD2, PSMD1, PSMD3, PSMD9, PSMD12, PSMD11, PSMD6, PSMD7, PSMD13, PSMD14, PSMD8, ADRM1, 128048576 [PSMC6]).
- The complex of ERN1 + TRAF2 activates MAP3K5.
- MAP3K5 activates MAPK8/MAPK10/MAPK9.
- ATXN1/ATXN1L/128055942 [ATXN1] inhibits KAT5.
- The complex of KAT5 + RORA has lost its interaction with ITPR1, ATP2A1/ATP2A2/ATP2A3, TRPC3, SLC1A6 and GRM1.
- AMBRA1 activates BECN2/BECN1 by phosphorylation.
- ATXN3 has lost its interaction with BECN2/BECN1.
- PUM2/PUM1 has lost its interaction with ATXN1/ATXN1L/128055942 [ATXN1].
- MTOR inhibits ULK1/ULK2 by phosphorylation.
- PIK3C3 activates 1-Phosphatidyl-1D-myo-inositol 3-phosphate.
- 1-Phosphatidyl-1D-myo-inositol 3-phosphate activates WIPI2/WIPI1.
- ATG2B/ATG2A binds WIPI2/WIPI1.
- TBP group (TBP, TBPL1, TBPL2, 128056585 [TBP]) has lost its interaction with XBP1 and MYOD1.
- TBP group inhibits RBPJ/RBPJL/128060646 [RBPSUH], SP1, GTF2B and NFYA.
- RELN activates VLDLR.
- VLDLR binds DAB1.
- DAB1 activates PIK3CB group (PIK3CB, PIK3CD, PIK3CA, PIK3R3, PIK3R2, PIK3R1).
- PIK3CB group activates AKT3/AKT2/AKT1.

[Genes]
- PIK3C3 (128067387): phosphatidylinositol 3-kinase catalytic subunit type 3 [K00914; EC 2.7.1.137]
- PIK3CB (128045803): phosphatidylinositol 4,5-bisphosphate 3-kinase catalytic subunit beta isoform [K00922; EC 2.7.1.153]
- PIK3CD (128061813): phosphatidylinositol 4,5-bisphosphate 3-kinase catalytic subunit delta isoform isoform X1 [K00922; EC 2.7.1.153]
- PIK3CA (128068699): phosphatidylinositol 4,5-bisphosphate 3-kinase catalytic subunit alpha isoform [K00922; EC 2.7.1.153]
- PIK3R3 (128044474): phosphatidylinositol 3-kinase regulatory subunit gamma [K02649]
- PIK3R2 (128050540): phosphatidylinositol 3-kinase regulatory subunit beta [K02649]
- PIK3R1 (128066235): phosphatidylinositol 3-kinase regulatory subunit alpha [K02649]
- PRKCA (128065393): protein kinase C alpha type isoform X1 [K02677; EC 2.7.11.13]
- PSMA1 (128060374): proteasome subunit alpha type-1 [K02725; EC 3.4.25.1]
- PSMA2 (128046548): proteasome subunit alpha type-2 [K02726; EC 3.4.25.1]
- 128052482: proteasome subunit alpha type-2 [K02726; EC 3.4.25.1]
- PSMA3 (128054123): proteasome subunit alpha type-3 [K02727; EC 3.4.25.1]
- PSMA4 (128066612): proteasome subunit alpha type-4 [K02728; EC 3.4.25.1]
- PSMA5 (128044931): proteasome subunit alpha type-5 [K02729; EC 3.4.25.1]
- PSMA6 (128066636): proteasome subunit alpha type-6 [K02730; EC 3.4.25.1]
- PSMA7 (128058120): proteasome subunit alpha type-7 [K02731; EC 3.4.25.1]
- PSMA8 (128067504): proteasome subunit alpha-type 8 [K02731; EC 3.4.25.1]
- PSMB1 (128053279): proteasome subunit beta type-1 [K02732; EC 3.4.25.1]
- PSMB2 (128044644): proteasome subunit beta type-2 [K02734; EC 3.4.25.1]
- PSMB3 (128065066): proteasome subunit beta type-3 [K02735; EC 3.4.25.1]
- PSMB4 (128044943): proteasome subunit beta type-4 [K02736; EC 3.4.25.1]
- PSMB5 (128053967): proteasome subunit beta type-5 [K02737; EC 3.4.25.1]
- PSMB6 (128064919): proteasome subunit beta type-6 [K02738; EC 3.4.25.1]
- PSMB7 (128055496): proteasome subunit beta type-7 [K02739; EC 3.4.25.1]
- PSMD2 (128063955): 26S proteasome non-ATPase regulatory subunit 2 [K03028]
- PSMD14 (128068797): 26S proteasome non-ATPase regulatory subunit 14 [K03030]
- PSMD8 (128063218): 26S proteasome non-ATPase regulatory subunit 8 [K03031]
- PSMD1 (128064393): 26S proteasome non-ATPase regulatory subunit 1 [K03032]
- PSMD3 (128064620): 26S proteasome non-ATPase regulatory subunit 3 [K03033]
- PSMD12 (128064619): 26S proteasome non-ATPase regulatory subunit 12 [K03035]
- PSMD11 (128064726): 26S proteasome non-ATPase regulatory subunit 11 [K03036]
- PSMD6 (128045005): 26S proteasome non-ATPase regulatory subunit 6 [K03037]
- PSMD7 (128063343): 26S proteasome non-ATPase regulatory subunit 7 [K03038]
- PSMD13 (128068761): 26S proteasome non-ATPase regulatory subunit 13 isoform X1 [K03039]
- PSMC2 (128046248): 26S proteasome regulatory subunit 7 [K03061]
- PSMC1 (128054311): 26S proteasome regulatory subunit 4 [K03062]
- PSMC4 (128063053): 26S proteasome regulatory subunit 6B [K03063]
- 128048576: 26S proteasome regulatory subunit T4 [K03064]
- PSMC6 (128054072): 26S proteasome regulatory subunit 10B [K03064]
- PSMC3 (128060097): 26S proteasome regulatory subunit 6A [K03065]
- PSMC5 (128065090): 26S proteasome regulatory subunit 8 [K03066]
- TBP (128053226): TATA-box-binding protein [K03120]
- TBPL1 (128053400): TATA box-binding protein-like 1 [K03120]
- TBPL2 (128054498): TATA box-binding protein-like 2 [K03120]
- 128056585: TATA-box-binding protein-like [K03120]
- GTF2B (128045095): transcription initiation factor TFIIB [K03124]
- TRAF2 (128055475): TNF receptor-associated factor 2 [K03173; EC 2.3.2.27]
- CACNA1A (128050795): voltage-dependent P/Q-type calcium channel subunit alpha-1A [K04344]
- MAP3K5 (128053214): mitogen-activated protein kinase kinase kinase 5 [K04426; EC 2.7.11.25]
- MAPK8 (128047244): mitogen-activated protein kinase 8 isoform X1 [K04440; EC 2.7.11.24]
- MAPK10 (128049619): mitogen-activated protein kinase 10 [K04440; EC 2.7.11.24]
- MAPK9 (128051495): mitogen-activated protein kinase 9 isoform X1 [K04440; EC 2.7.11.24]
- AKT3 (128061491): RAC-gamma serine/threonine-protein kinase [K04456; EC 2.7.11.1]
- AKT2 (128063870): RAC-beta serine/threonine-protein kinase [K04456; EC 2.7.11.1]
- AKT1 (128067048): RAC-alpha serine/threonine-protein kinase [K04456; EC 2.7.11.1]
- GRM1 (128053357): metabotropic glutamate receptor 1 [K04603]
- GNAQ (128052307): guanine nucleotide-binding protein G(q) subunit alpha [K04634]
- SP1 (128047386): transcription factor Sp1 isoform X1 [K04684]
- KCNC3 (128063356): potassium voltage-gated channel Shaw-related subfamily C member 3 [K04889]
- KCND3 (128044997): potassium voltage-gated channel Shal-related subfamily D member 3 [K04893]
- ITPR1 (128046429): inositol 1,4,5-trisphosphate receptor type 1 [K04958]
- ITPR2 (128048527): inositol 1,4,5-trisphosphate receptor type 2 [K04959]
- ITPR3 (128056281): inositol 1,4,5-trisphosphate receptor type 3 [K04960]
- RYR1 (128063697): ryanodine receptor 1 isoform X1 [K04961]
- TRPC3 (128062366): short transient receptor potential channel 3 [K04966]
- GRIA1 (128050386): glutamate receptor 1 [K05197]
- GRIA2 (128062005): glutamate receptor 2 [K05198]
- GRIA3 (128069759): glutamate receptor 3 [K05199]
- GRIN1 (128055110): glutamate receptor ionotropic, NMDA 1 [K05208]
- GRIN2A (128071087): glutamate receptor ionotropic, NMDA 2A [K05209]
- GRIN2B (128047858): glutamate receptor ionotropic, NMDA 2B [K05210]
- GRIN2C (128065196): glutamate receptor ionotropic, NMDA 2C [K05211]
- GRIN2D (128063420): glutamate receptor ionotropic, NMDA 2D [K05212]
- GRIN3A (128052107): glutamate receptor ionotropic, NMDA 3A [K05213]
- GRIN3B (128051405): glutamate receptor ionotropic, NMDA 3B [K05214]
- SLC1A6 (128051261): solute carrier family 1 (high affinity glutamate/aspartate transporter), member 6 [K05617]
- ATP2A1 (128043941): sarcoplasmic/endoplasmic reticulum calcium ATPase 1 [K05853; EC 7.2.2.10]
- ATP2A2 (128062068): sarcoplasmic/endoplasmic reticulum calcium ATPase 2 isoform X1 [K05853; EC 7.2.2.10]
- ATP2A3 (128065652): sarcoplasmic/endoplasmic reticulum calcium ATPase 3 [K05853; EC 7.2.2.10]
- PLCB2 (128054050): 1-phosphatidylinositol 4,5-bisphosphate phosphodiesterase beta-2 [K05858; EC 3.1.4.11]
- PLCB1 (128058011): 1-phosphatidylinositol 4,5-bisphosphate phosphodiesterase beta-1 [K05858; EC 3.1.4.11]
- PLCB4 (128058303): 1-phosphatidylinositol 4,5-bisphosphate phosphodiesterase beta-4 [K05858; EC 3.1.4.11]
- PLCB3 (128068545): 1-phosphatidylinositol 4,5-bisphosphate phosphodiesterase beta-3 [K05858; EC 3.1.4.11]
- VDAC1 (128050636): voltage-dependent anion-selective channel protein 1 isoform X1 [K05862]
- 128058634: voltage-dependent anion channel protein 1 [K05862]
- SLC25A31 (128062431): ADP/ATP translocase 4 [K05863]
- SLC25A4 (128068228): ADP/ATP translocase 1 [K05863]
- SLC25A5 (128069760): ADP/ATP translocase 2 [K05863]
- SLC25A6 (128070620): ADP/ATP translocase 3 [K05863]
- RBPJ (128049400): recombining binding protein suppressor of hairless [K06053]
- RBPJL (128058092): recombining binding protein suppressor of hairless [K06053]
- 128060646: recombining binding protein suppressor of hairless [K06053]
- RELN (128046249): reelin [K06249; EC 3.4.21.-]
- ADRM1 (128058741): proteasomal ubiquitin receptor ADRM1 [K06691]
- PSMD9 (128062298): 26S proteasome non-ATPase regulatory subunit 9 [K06693]
- MTOR (128061687): serine/threonine-protein kinase mTOR [K07203; EC 2.7.11.1]
- NFYA (128055934): nuclear transcription factor Y subunit alpha isoform X1 [K08064]
- ULK2 (128064482): serine/threonine-protein kinase ULK2 isoform X1 [K08269; EC 2.7.11.1]
- ATG13 (128060076): autophagy-related protein 13 isoform X1 [K08331]
- PIK3R4 (128053755): phosphoinositide 3-kinase regulatory subunit 4 isoform X1 [K08333; EC 2.7.11.1]
- BECN2 (128061248): beclin-2 [K08334]
- BECN1 (128065289): beclin-1 [K08334]
- RORA (128053964): RAR-related orphan receptor alpha [K08532]
- 128046227: cytochrome c [K08738]
- 128053843: cytochrome c [K08738]
- 128053924: cytochrome c [K08738]
- 128054019: cytochrome c [K08738]
- 128069489: cytochrome c [K08738]
- ERN1 (128064658): serine/threonine-protein kinase/endoribonuclease IRE1 [K08852; EC 2.7.11.1, 3.1.26.-]
- 128063140: AFG3-like protein 1 isoform X1 [K08956; EC 3.4.24.-]
- AFG3L2 (128067283): AFG3-like protein 2 isoform X1 [K08956; EC 3.4.24.-]
- XBP1 (128062235): LOW QUALITY PROTEIN: X-box-binding protein 1 [K09027]
- MYOD1 (128060444): myogenic factor 3 [K09064]
- PPIF (128047614): peptidyl-prolyl cis-trans isomerase F, mitochondrial [K09565; EC 5.2.1.8]
- KAT5 (128068674): histone acetyltransferase KAT5 isoform X1 [K11304; EC 2.3.1.48]
- ATXN3 (128066741): ataxin-3 [K11863; EC 3.4.22.-]
- NOP56 (128058325): nucleolar protein 56 [K14564]
- VDAC2 (128047278): voltage-dependent anion-selective channel protein 2 [K15040]
- 128059118: voltage-dependent anion channel protein 2 [K15040]
- VDAC3 (128068182): voltage-dependent anion-selective channel protein 3 [K15041]
- PDYN (128058844): proenkephalin B (prodynorphin) [K15840]
- OPA1 (128043934): dynamin-like 120 kDa protein, mitochondrial [K17079; EC 3.6.5.5]
- RB1CC1 (128059087): RB1-inducible coiled-coil protein 1 isoform X1 [K17589]
- TWNK (128067752): twinkle mtDNA helicase [K17680; EC 5.6.2.3]
- ATG14 (128054114): beclin 1-associated autophagy-related key regulator [K17889]
- ATG2B (128066396): autophagy-related protein 2 homolog B [K17906]
- ATG2A (128069275): autophagy-related protein 2 homolog A [K17906]
- WIPI2 (128063927): WD repeat domain phosphoinositide-interacting protein 2 isoform X1 [K17908]
- WIPI1 (128064420): WD repeat domain phosphoinositide-interacting protein 1 [K17908]
- PUM2 (128055360): pumilio RNA-binding family [K17943]
- PUM1 (128063374): pumilio RNA-binding family [K17943]
- AMBRA1 (128060116): activating molecule in BECN1-regulated autophagy protein 1 isoform X1 [K17985]
- ATXN10 (128047584): ataxin-10 [K19323]
- BEAN1 (128063674): protein BEAN1 [K19324]
- PRKCB (128066420): protein kinase C beta type [K19662; EC 2.7.11.13]
- PRKCG (128063096): protein kinase C gamma type [K19663; EC 2.7.11.13]
- ATG101 (128048049): autophagy-related protein 101 [K19730]
- VLDLR (128052171): very low-density lipoprotein receptor isoform X1 [K20053]
- DAB1 (128045441): disabled homolog 1 [K20054]
- CIC (128063151): capicua transcriptional repressor [K20225]
- MCU (128047393): calcium uniporter protein, mitochondrial isoform X1 [K20858]
- NRBF2 (128047954): nuclear receptor-binding factor 2 [K21246]
- ULK1 (128062633): serine/threonine-protein kinase ULK1 isoform X1 [K21357; EC 2.7.11.1]
- OMA1 (128045304): metalloendopeptidase OMA1, mitochondrial [K23010; EC 3.4.24.-]
- ATXN1 (128055351): ataxin-1 [K23616]
- 128055942: ataxin-1 [K23616]
- ATXN1L (128063088): ataxin-1 [K23616]
- ATXN2L (128043151): ataxin-2-like protein isoform X1 [K23625]
- ATXN2 (128062056): ataxin-2 isoform X1 [K23625]
- FGF14 (128057703): fibroblast growth factor 14 [K23920]
- SPTBN2 (128068676): spectrin beta chain, non-erythrocytic 2 [K23932]
